Gene list: MIRBASE_MIR8676
Species: Gossypium raimondii
Database: PlantGSEA
Description: Predicted targets of miR8676

Genes (25):
- Gorai.008G204100
- Gorai.005G002900
- Gorai.001G119400
- Gorai.007G362000
- Gorai.009G412000
- Gorai.001G094500
- Gorai.009G041100
- Gorai.009G438200
- Gorai.007G218800
- Gorai.001G032600
- Gorai.009G203800
- Gorai.006G006300
- Gorai.009G433800
- Gorai.001G223400
- Gorai.004G019500
- Gorai.004G131900
- Gorai.006G030400
- Gorai.013G025600
- Gorai.001G182500
- Gorai.001G109000
- Gorai.009G166800
- Gorai.005G044100
- Gorai.008G271600
- Gorai.013G098600
- Gorai.008G007300
